Organism: Urocitellus parryii. Proteins placed by automatic annotation (unreviewed entries).

Member: N-acylneuraminate cytidylyltransferase (EC 2.7.7.43). Genes: CMAS (A0A8D2I2L6)
  an N-acylneuraminate + CTP = a CMP-N-acyl-beta-neuraminate + diphosphate [RHEA:11344]
Member: CMP-N-acetylneuraminate monooxygenase (EC 1.14.18.2). Genes: LOC113195969 (A0A8D2H403)
  CMP-N-acetyl-beta-neuraminate + 2 Fe(II)-[cytochrome b5] + O2 + 2 H(+) = CMP-N-glycoloyl-beta-neuraminate + 2 Fe(III)-[cytochrome b5] + H2O [RHEA:16145]

Pathway: N-acetylneuraminate metabolism (amino-sugar metabolism) in Urocitellus parryii.
